Hydrogen sulfide biosynthesis in Methyloceanibacter marginalis

Class: Sulfur metabolism. Proteins placed by automatic annotation (unreviewed entries).

Sub-pathway: hydrogen sulfide from sulfite (NADPH route)
Step 1 of 1: assimilatory sulfite reductase (NADPH) (EC 1.8.1.2). Genes: cysI (AUC71_04120, A0A1E3VVZ3)
  hydrogen sulfide + 3 NADP(+) + 3 H2O = sulfite + 3 NADPH + 4 H(+) [RHEA:13801]
